# Cellular respiration > oxidative phosphorylation > NADH dehydrogenase complex > module N (electron input) > component NQO1

Organism: Carica papaya
Source: MapMan bin assignment (PLAZA 5.0)

Genes assigned to this bin (1):
- Cpa.g.sc257.6

Identifier: 2.4.1.1.1
Parent bin: Cellular respiration > oxidative phosphorylation > NADH dehydrogenase complex > module N (electron input)
